Pathway: Other types of O-glycan biosynthesis - Natronoglycomyces albus
KEGG pathway nav00514
Organism: Natronoglycomyces albus (Prokaryotes > Bacteria > Actinomycetota > Natronoglycomyces)
Genes are placed on KEGG's reference pathway by orthology. The organism may not use every step.
Class: Metabolism > Glycan biosynthesis and metabolism

Reactions:
Dolichyl phosphate D-mannose + [Protein]-L-serine <=> Dolichyl phosphate + G13027 (R07620, EC 2.4.1.109). Catalysed by dolichyl-phosphate-mannose-protein mannosyltransferase: JQS30_14125.
